Archaeosine-tRNA biosynthesis in Natrinema altunense JCM 12890

Class: tRNA modification. Proteins placed by automatic annotation (unreviewed entries).

Member: tRNA-guanine(15) transglycosylase (EC 2.4.2.48). Genes: tgtA (C485_02514, M0A1J6)
  guanosine(15) in tRNA + 7-cyano-7-carbaguanine = 7-cyano-7-carbaguanosine(15) in tRNA + guanine [RHEA:43164]
Other members. Genes: C485_02494 (L9ZY33)
